IMP biosynthesis via salvage pathway in Agreia pratensis

Class: Purine metabolism. Proteins placed by automatic annotation (unreviewed entries).

Sub-pathway: IMP from hypoxanthine
Step 1 of 1: hypoxanthine phosphoribosyltransferase (EC 2.4.2.8). Genes: SAMN06296010_1584 (A0A1X7JP53)
  GMP + diphosphate = guanine + 5-phospho-alpha-D-ribose 1-diphosphate [RHEA:25424]
  IMP + diphosphate = hypoxanthine + 5-phospho-alpha-D-ribose 1-diphosphate [RHEA:17973]
